Aminoacyl-tRNA synthetases in Anaeromyxobacter dehalogenans 2CP-1

Genome GCF_000022145.1 (Myxococcota); 23 of 26 orthologous groups present.

- AlaS, Alanyl-tRNA synthetase (COG0013; EC 6.1.1.7): A2CP1_RS19780 (WP_015934977.1, 905 aa)
- AsnS, Aspartyl/asparaginyl-tRNA synthetase (COG0017; EC 6.1.1.22): A2CP1_RS14695 (WP_012633993.1, 434 aa)
- ArgS, Arginyl-tRNA synthetase (COG0018; EC 6.1.1.19): A2CP1_RS12245 (WP_012633571.1, 598 aa)
- AspS, Aspartyl-tRNA synthetase (COG0173; EC 6.1.1.12): A2CP1_RS07125 (WP_012632718.1, 603 aa)
- CysS, Cysteinyl-tRNA synthetase (COG0215; EC 6.1.1.16): A2CP1_RS13515 (WP_012633793.1, 481 aa)
- GatA, Asp-tRNAAsn/Glu-tRNAGln amidotransferase A subunit or related amidase (COG0154; EC 6.3.5.7): A2CP1_RS15685 (WP_012634173.1, 493 aa), A2CP1_RS18060 (WP_015934695.1, 495 aa), A2CP1_RS20485 (WP_015935112.1, 491 aa), A2CP1_RS21855 (WP_015935354.1, 492 aa)
- GatB, Asp-tRNAAsn/Glu-tRNAGln amidotransferase B subunit (COG0064): A2CP1_RS06785 (WP_012632666.1, 777 aa), A2CP1_RS21850 (WP_015935353.1, 484 aa)
- GatC, Asp-tRNAAsn/Glu-tRNAGln amidotransferase C subunit (COG0721): A2CP1_RS21860 (WP_015935355.1, 97 aa)
- GlyS, Glycyl-tRNA synthetase beta subunit (COG0751; EC 6.1.1.14): A2CP1_RS13350 (WP_012633767.1, 701 aa)
- GlyQ, Glycyl-tRNA synthetase alpha subunit (COG0752; EC 6.1.1.14): A2CP1_RS13355 (WP_012526564.1, 309 aa)
- HisS, Histidyl-tRNA synthetase (COG0124; EC 6.1.1.21): A2CP1_RS12315 (WP_012633584.1, 414 aa)
- IleS, Isoleucyl-tRNA synthetase (COG0060; EC 6.1.1.5): A2CP1_RS00070 (WP_012631468.1, 946 aa)
- LeuS, Leucyl-tRNA synthetase (COG0495; EC 6.1.1.4): A2CP1_RS14690 (WP_012633992.1, 832 aa)
- LysU, Lysyl-tRNA synthetase (class II) (COG1190; EC 6.1.1.6): A2CP1_RS06025 (WP_012525196.1, 513 aa)
- MetG, Methionyl-tRNA synthetase (COG0143; EC 6.1.1.10): A2CP1_RS13310 (WP_012633759.1, 694 aa)
- PheS, Phenylalanyl-tRNA synthetase alpha subunit (COG0016; EC 6.1.1.20): A2CP1_RS10000 (WP_012633229.1, 369 aa), A2CP1_RS18055 (WP_015934694.1, 378 aa)
- PheT, Phenylalanyl-tRNA synthetase beta subunit (COG0072; EC 6.1.1.20): A2CP1_RS10005 (WP_012633230.1, 800 aa)
- ProS, Prolyl-tRNA synthetase (COG0442; EC 6.1.1.15): A2CP1_RS00205 (WP_012631494.1, 508 aa), A2CP1_RS20590 (WP_015935130.1, 574 aa)
- SerS, Seryl-tRNA synthetase (COG0172; EC 6.1.1.11): A2CP1_RS20120 (WP_015935042.1, 435 aa)
- TrpS, Tryptophanyl-tRNA synthetase (COG0180; EC 6.1.1.2): A2CP1_RS11360 (WP_012633433.1, 330 aa)
- TyrS, Tyrosyl-tRNA synthetase (COG0162; EC 6.1.1.1): A2CP1_RS05850 (WP_012632506.1, 420 aa)
- ThrS, Threonyl-tRNA synthetase (COG0441; EC 6.1.1.3): A2CP1_RS09950 (WP_012633222.1, 650 aa)
- ValS, Valyl-tRNA synthetase (COG0525; EC 6.1.1.9): A2CP1_RS07880 (WP_012632848.1, 1051 aa)
Not found in this genome: GRS1 (COG0423), LysS (COG1384), SepRS (COG2024)
